Organism: Actinoplanes friuliensis DSM 7358, genome GCF_000494755.1 (Actinomycetota); 11 of 15 orthologous groups of one pathway present.

- AccC, Biotin carboxylase (COG0439; EC 6.3.4.14): AFR_RS18630 (WP_023362348.1, 407 aa), AFR_RS39155 (WP_023562379.1, 404 aa)
- FabD, Malonyl CoA-acyl carrier protein transacylase (COG0331; EC 2.3.1.39): AFR_RS08790 (WP_023359560.1, 319 aa)
- FabH, 3-oxoacyl-[acyl-carrier-protein] synthase III (COG0332; EC 2.3.1.41;EC 2.3.1.180): AFR_RS03560 (WP_023357935.1, 375 aa), AFR_RS08785 (WP_023359559.1, 316 aa), AFR_RS19815 (WP_023362572.1, 333 aa), AFR_RS31750 (WP_041841282.1, 336 aa)
- FabG, 3-oxoacyl-[acyl-carrier-protein] reductase (COG1028; EC 1.1.1.100): AFR_RS02680 (WP_023357758.1, 256 aa), AFR_RS02750 (WP_023357772.1, 245 aa), AFR_RS03230 (WP_023357869.1, 252 aa), AFR_RS03320 (WP_023357887.1, 676 aa), AFR_RS03420 (WP_023357907.1, 253 aa), AFR_RS03615 (WP_023357946.1, 245 aa), AFR_RS04050 (WP_023358036.1, 257 aa), AFR_RS04090 (WP_041840591.1, 240 aa), AFR_RS06125 (WP_023359030.1, 240 aa), AFR_RS06270 (WP_041840648.1, 252 aa), AFR_RS07160 (WP_041840671.1, 227 aa), AFR_RS07590 (WP_023359322.1, 296 aa), AFR_RS08010 (WP_041840692.1, 242 aa), AFR_RS08045 (WP_023359408.1, 253 aa), AFR_RS08905 (WP_023359582.1, 249 aa), AFR_RS10800 (WP_023360298.1, 245 aa), AFR_RS10950 (WP_023360351.1, 251 aa), AFR_RS10975 (WP_023360362.1, 246 aa), AFR_RS11140 (WP_023360424.1, 234 aa), AFR_RS11440 (WP_023360537.1, 262 aa), AFR_RS11755 (WP_023360644.1, 244 aa), AFR_RS12020 (WP_023360731.1, 248 aa), AFR_RS12045 (WP_041840806.1, 256 aa), AFR_RS12065 (WP_023360740.1, 261 aa), AFR_RS12285 (WP_023360782.1, 244 aa), AFR_RS13080 (WP_023360942.1, 241 aa), AFR_RS13150 (WP_023360956.1, 249 aa), AFR_RS13350 (WP_023360996.1, 227 aa), AFR_RS13495 (WP_238547359.1, 90 aa), AFR_RS13605 (WP_023361048.1, 260 aa), AFR_RS13695 (WP_023361066.1, 291 aa), AFR_RS13720 (WP_023361071.1, 278 aa), AFR_RS13945 (WP_023361115.1, 232 aa), AFR_RS14065 (WP_023361139.1, 263 aa), AFR_RS15185 (WP_023361361.1, 256 aa), AFR_RS15540 (WP_023361432.1, 243 aa), AFR_RS15730 (WP_023361470.1, 243 aa), AFR_RS15785 (WP_023361481.1, 275 aa), AFR_RS15835 (WP_023361491.1, 250 aa), AFR_RS16915 (WP_023361741.1, 236 aa), AFR_RS17305 (WP_023361899.1, 255 aa), AFR_RS18080 (WP_023362203.1, 231 aa), AFR_RS18090 (WP_041842362.1, 233 aa), AFR_RS18265 (WP_023362275.1, 250 aa), AFR_RS19175 (WP_023362451.1, 442 aa), AFR_RS20205 (WP_023362651.1, 243 aa), AFR_RS20355 (WP_023362681.1, 258 aa), AFR_RS20660 (WP_023362742.1, 258 aa), AFR_RS21605 (WP_023362931.1, 262 aa), AFR_RS23185 (WP_023363386.1, 240 aa), AFR_RS23690 (WP_023363568.1, 279 aa), AFR_RS24185 (WP_023363666.1, 231 aa), AFR_RS24800 (WP_041841100.1, 238 aa), AFR_RS24945 (WP_023363816.1, 252 aa), AFR_RS25020 (WP_023363831.1, 494 aa), AFR_RS28040 (WP_238547398.1, 234 aa), AFR_RS28840 (WP_023560341.1, 279 aa), AFR_RS29030 (WP_023560379.1, 255 aa), AFR_RS29120 (WP_023560398.1, 307 aa), AFR_RS29250 (WP_023560424.1, 251 aa), AFR_RS29515 (WP_023560477.1, 253 aa), AFR_RS29595 (WP_023560493.1, 246 aa), AFR_RS30580 (WP_023560683.1, 248 aa), AFR_RS31525 (WP_023560870.1, 265 aa), AFR_RS33050 (WP_041841326.1, 240 aa), AFR_RS34805 (WP_023561520.1, 264 aa), AFR_RS35765 (WP_023561709.1, 237 aa), AFR_RS36225 (WP_023561801.1, 254 aa), AFR_RS37980 (WP_023562146.1, 252 aa), AFR_RS39085 (WP_023562365.1, 251 aa), AFR_RS39955 (WP_023562540.1, 2352 aa), AFR_RS40205 (WP_023562589.1, 314 aa)
- FabI, Enoyl-[acyl-carrier-protein] reductase (COG0623; EC 1.3.1.9): AFR_RS11145 (WP_023360426.1, 255 aa), AFR_RS38830 (WP_023562314.1, 244 aa)
- FabB, 3-oxoacyl-[acyl-carrier-protein] synthase (COG0304; EC 2.3.1.41): AFR_RS08775 (WP_023359557.1, 408 aa)
- PaaJ, Acetyl-CoA acetyltransferase (COG0183; EC 2.3.1.9): AFR_RS05475 (WP_023358902.1, 413 aa), AFR_RS19695 (WP_023362548.1, 393 aa), AFR_RS20965 (WP_023362803.1, 404 aa), AFR_RS35380 (WP_023561632.1, 398 aa), AFR_RS37400 (WP_052359895.1, 381 aa), AFR_RS42580 (WP_023563056.1, 376 aa)
- FadB, 3-hydroxyacyl-CoA dehydrogenase (COG1250; EC 1.1.1.35): AFR_RS20975 (WP_023362805.1, 285 aa), AFR_RS35385 (WP_023561633.1, 689 aa), AFR_RS37485 (WP_023562048.1, 282 aa)
- CaiD, Enoyl-CoA hydratase/carnithine racemase (COG1024; EC 4.2.1.17;EC 4.2.1.149): AFR_RS05340 (WP_023358877.1, 597 aa), AFR_RS07930 (WP_023359385.1, 258 aa), AFR_RS10890 (WP_041840777.1, 259 aa), AFR_RS13225 (WP_023360971.1, 278 aa), AFR_RS20970 (WP_023362804.1, 246 aa), AFR_RS35385 (WP_023561633.1, 689 aa), AFR_RS37255 (WP_023562003.1, 257 aa), AFR_RS37720 (WP_023562094.1, 223 aa), AFR_RS40280 (WP_023562604.1, 277 aa)
- CaiA, Acyl-CoA dehydrogenase (COG1960; EC 1.3.99.-): AFR_RS00200 (WP_023357272.1, 385 aa), AFR_RS00445 (WP_023357319.1, 618 aa), AFR_RS02285 (WP_023357678.1, 389 aa), AFR_RS05635 (WP_023358934.1, 384 aa), AFR_RS11345 (WP_023360500.1, 398 aa), AFR_RS12970 (WP_023360920.1, 366 aa), AFR_RS13510 (WP_023361029.1, 542 aa), AFR_RS14675 (WP_023361258.1, 347 aa), AFR_RS18670 (WP_023362356.1, 512 aa), AFR_RS22020 (WP_023363013.1, 380 aa), AFR_RS22205 (WP_023363051.1, 308 aa), AFR_RS22430 (WP_023363096.1, 371 aa), AFR_RS23320 (WP_023363413.1, 573 aa), AFR_RS23450 (WP_023363474.1, 663 aa), AFR_RS24685 (WP_023363764.1, 391 aa), AFR_RS25330 (WP_041842695.1, 580 aa), AFR_RS26060 (WP_052359470.1, 543 aa), AFR_RS27520 (WP_023560080.1, 383 aa), AFR_RS28500 (WP_041841206.1, 381 aa), AFR_RS32920 (WP_041841322.1, 388 aa), AFR_RS39100 (WP_023562368.1, 401 aa), AFR_RS39185 (WP_023562385.1, 390 aa), AFR_RS41510 (WP_023562846.1, 385 aa), AFR_RS42480 (WP_023563035.1, 364 aa)
- AcpP, Acyl carrier protein (COG0236): AFR_RS02745 (WP_041841717.1, 80 aa), AFR_RS08780 (WP_023359558.1, 80 aa), AFR_RS12505 (WP_148307944.1, 3333 aa), AFR_RS16020 (WP_023361528.1, 95 aa), AFR_RS18680 (WP_023362358.1, 88 aa), AFR_RS39945 (WP_023562538.1, 100 aa), AFR_RS39955 (WP_023562540.1, 2352 aa)
Not found in this genome: AccA (COG0825), AccB (COG0511), AccD (COG0777), FabA (COG0764)

Pathway or system: Fatty acids biosynthesis.
